A KEGG organism pathway
Organism: Sinocyclocheilus grahami (golden-line barbel) (Eukaryotes > Animals > Fishes > Cypriniformes)
The steps and any description are KEGG's general ones. This genome's genes are matched to them by orthology.

Reaction sequence 1 (genes listed for only part of it):
1) [Protein]-L-serine + UDP-N-acetyl-D-galactosamine => Tn antigen. UDP-N-acetyl-D-galactosamine + [Protein]-L-serine <=> UDP + Tn antigen (R05907, EC 2.4.1.41). Catalysed by polypeptide N-acetylgalactosaminyltransferase: 107548802, galnt11 (107550019), 107550768, 107551995, 107552918, 107552972, galnt14 (107553456), 107554251, 107556326, 107556339, galnt12 (107556353), 107556401, 107557236, 107558489, galnt3 (107558613), galnt7 (107558776), 107559530, galnt13 (107566748), 107567978, 107568460, 107570209, 107570436, 107572016, 107572114, 107572606, galnt18a (107572852), 107575005, 107576183, 107579452, 107579492, 107581155, 107581167, galnt17 (107582595), 107583996, 107584699, 107589771, 107593713, galnt1 (107596320), 107598754, 107600134, 107601337, galnt2 (107601851), 107603248.
2) Tn antigen => Thomsen-Friedenreich antigen. UDP-D-galactose + Tn antigen <=> UDP + Thomsen-Friedenreich antigen (R05908, EC 2.4.1.122). Catalysed by glycoprotein-N-acetylgalactosamine 3-beta-galactosyltransferase: 107568284, c1galt1la (107571731), 107579179, 107579535, 107582711, 107585137, 107586568, 107598222; C1GALT1-specific chaperone 1: c1galt1c1 (107550742), 107561475.
3) Thomsen-Friedenreich antigen => (Gal)1 (GalNAc)1 (GlcNAc)1 (Ser/Thr)1. UDP-N-acetyl-D-glucosamine + Thomsen-Friedenreich antigen <=> UDP + G00025 (R05912, EC 2.4.1.102). Catalysed by N-acetylglucosaminyltransferase 3, mucin type: 107550207, 107550217, 107576866, 107598899; beta-1,6-N-acetylglucosaminyltransferase 4: 107548762, 107548763, 107548780, 107555473, 107587561, 107595710, 107595711.
4) From the product of step 1: Tn antigen => (GalNAc)1 (GlcNAc)1 (Ser/Thr)1. Reaction R05909. No gene is listed for this step.
5) (GalNAc)1 (GlcNAc)1 (Ser/Thr)1 => (GalNAc)1 (GlcNAc)2 (Ser/Thr)1. UDP-N-acetyl-D-glucosamine + G00028 <=> UDP + G00029 (R05915, EC 2.4.1.148). Catalysed by N-acetylglucosaminyltransferase 3, mucin type: 107550207, 107550217, 107576866, 107598899.
6) From the product of step 1: Tn antigen => (GalNAc)1 (GlcNAc)1 (Ser/Thr)1. Reaction R05910. No gene is listed for this step.

Further reactions:
* Tn antigen => Sialyl-Tn antigen. CMP-N-acetylneuraminate + Tn antigen <=> CMP + Sialyl-Tn antigen (R05911, EC 2.4.3.3). Catalysed by alpha-N-acetylgalactosaminide alpha-2,6-sialyltransferase (sialyltransferase 7A): 107577723, st6galnac1.2 (107584072), st6galnac1.1 (107584073).
* Thomsen-Friedenreich antigen => Sialyl T antigen. CMP-N-acetylneuraminate + Thomsen-Friedenreich antigen <=> CMP + Sialyl T antigen (R05913, EC 2.4.3.4). Catalysed by beta-galactoside alpha-2,3-sialyltransferase (sialyltransferase 4A): 107563336; beta-galactoside alpha-2,3-sialyltransferase (sialyltransferase 4B): st3gal2 (107549649), 107583872.
* Sialyl T antigen => (Gal)1 (GalNAc)1 (Neu5Ac)2 (Ser/Thr)1. CMP-N-acetylneuraminate + Sialyl T antigen <=> CMP + G00027 (R05914, EC 2.4.3.3, 2.4.3.7). Catalysed by N-acetylgalactosaminide alpha-2,6-sialyltransferase (sialyltransferase 7C): 107558185, st6galnac3 (107599847); N-acetylgalactosaminide alpha-2,6-sialyltransferase (sialyltransferase 7D): st6galnac4 (107585701), 107599397, 107599406; alpha-N-acetylgalactosaminide alpha-2,6-sialyltransferase (sialyltransferase 7A): 107577723, st6galnac1.2, st6galnac1.1; alpha-N-acetylgalactosaminide alpha-2,6-sialyltransferase (sialyltransferase 7B): st6galnac2 (107548689), 107561819, 107578269.
* Thomsen-Friedenreich antigen => (Gal)1 (GalNAc)1 (Neu5Ac)1 (Ser/Thr)1. CMP-N-acetylneuraminate + Thomsen-Friedenreich antigen <=> CMP + G10794 (R12704, EC 2.4.3.3). Catalysed by alpha-N-acetylgalactosaminide alpha-2,6-sialyltransferase (sialyltransferase 7A): 107577723, st6galnac1.2, st6galnac1.1; alpha-N-acetylgalactosaminide alpha-2,6-sialyltransferase (sialyltransferase 7B): st6galnac2, 107561819, 107578269.
* Thomsen-Friedenreich antigen => (Gal)1 (GalNAc)1 (GlcNAc)1 (Ser/Thr)1. UDP-N-acetyl-D-glucosamine + Thomsen-Friedenreich antigen <=> UDP + G13153 (R12705). Catalysed by beta-1,3-N-acetylglucosaminyltransferase 3: 107599054.
* (GalNAc)1 (GlcNAc)1 (Ser/Thr)1 => (Gal)1 (GalNAc)1 (GlcNAc)1 (Ser/Thr)1. UDP-D-galactose + G00031 <=> UDP + G00032 (R07628, EC 2.4.1.-). Catalysed by beta-1,4-galactosyltransferase 5: b4galt5 (107566184), 107571685.

The pathway described above: Mucin type O-glycan biosynthesis - Sinocyclocheilus grahami (golden-line barbel)
KEGG pathway sgh00512
Class: Metabolism > Glycan biosynthesis and metabolism

O-glycans are a class of glycans that modify serine or threonine residues of proteins. Biosynthesis of O-glycans starts from the transfer of N-acetylgalactosamine (GalNAc) to serine or threonine. The first GalNAc may be extended with sugars including galactose, N-acetylglucosamine, fucose, or sialic acid, but not mannose, glucose, or xylose. Depending on the sugars added, there are four common O-glycan core structures, cores 1 through 4, and an additional four, cores 5 though 8. Mucins are highly O-glycosylated glycoproteins ubiquitous in mucous secretions on cell surfaces and in body fluids. Mucin O-glycans can be branched, and many sugars or groups of sugars are antigenic. Important modifications of mucin O-glycans include O-acetylation of sialic acid and O-sulfation of galactose and N-acetylglucosamine.
